1288410.14 (emmamglass/ProbioticsAndWomensHealth): Toluene degradation
Organism: Pseudomonas guariconensis
5 reactions and 7 genes.
The model file names no subsystems; reactions are grouped by the subsystem or pathway that their identifiers have in BiGG, VMH, KEGG or MetaCyc, so a group may be only a fragment of its pathway.
The model names genes by KEGG entries, such as llu:AKJ09_01258. These are probably homologs, not this organism's own genes.

- 2-Chloro-5-methyl-cis-dienelactone + H2O <-> 2-Chloro-5-methylmaleylacetate + H+ in the cytosol. Dienelactone Hydrolase (EC 3.1.1.45), encoded by llu:AKJ09_01258 or srub:C2R22_03425 or hyc:E5678_09760 or xba:C7S18_18470 or rbar:AWN76_001735.
- 3-Chloro-2-methylmaleylacetate + H+ -> 3-Chloro-2-methyldienelactone + H2O in the cytosol. Dienelactone Hydrolase (EC 3.1.1.45), encoded by llu:AKJ09_01258 or srub:C2R22_03425 or hyc:E5678_09760 or xba:C7S18_18470 or rbar:AWN76_001735.
- 4-Methylmuconolactone -> H+ + 3-Methyl-cis,cis-muconate in the cytosol. 4-Methylmuconolactone lyase (decyclizing) (EC 5.5.1.1, 5.5.1.7), encoded by ppw:PputW619_2705.
- 3-Methyl-cis,cis-muconate + H+ <-> 3-Methylmuconolactone in the cytosol. muconate cycloisomerase (EC 5.5.1.1), encoded by ppw:PputW619_2705.
- O2 + 4-Methylcatechol -> 3-Methyl-cis,cis-muconate + 2 H+ in the cytosol. 4-Methylcatechol:oxygen 1,2-oxidoreductase(decyclizing) (EC 1.13.11.1), encoded by ppw:PputW619_2703.

Genes: llu:AKJ09_01258, srub:C2R22_03425, hyc:E5678_09760, xba:C7S18_18470, rbar:AWN76_001735, ppw:PputW619_2705, ppw:PputW619_2703